Organism: Pararhodobacter oceanensis. Proteins placed by automatic annotation (unreviewed entries).

Sub-pathway: glycine from L-serine
Step 1 of 1: glycine hydroxymethyltransferase (EC 2.1.2.1). Genes: glyA (DDE20_03495, A0A2T8HYU0)
  (6R)-5,10-methylene-5,6,7,8-tetrahydrofolate + glycine + H2O = (6S)-5,6,7,8-tetrahydrofolate + L-serine [RHEA:15481]

Pathway: glycine biosynthesis (amino-acid biosynthesis) in Pararhodobacter oceanensis.
